PlantSEED subsystem: Phylloquinone biosynthesis

Organism: Physcomitrium patens. PlantSEED functional roles with their genes and reactions; genes were assigned by protein similarity to curated Arabidopsis enzymes.

2-succinyl-5-enolpyruvyl-6-hydroxy-3-cyclohexene-1-carboxylic-acid synthase (EC 2.2.1.9)
  genes: Phpat.009G042100.1
  2-Oxoglutarate + H+ + Isochorismate <=> CO2 + 2-Succinyl-5-enolpyruvyl-6-hydroxy-3-cyclohexene-1-carboxylate
2-succinyl-6-hydroxy-2,4-cyclohexadiene-1-carboxylate synthase (EC 4.2.99.20)
  genes: Phpat.009G042100.1
  2-Succinyl-5-enolpyruvyl-6-hydroxy-3-cyclohexene-1-carboxylate => Pyruvate + SHCHC
O-succinylbenzoate synthase (EC 4.2.1.113)
  genes: Phpat.009G042100.1
  SHCHC => H2O + Succinylbenzoate
O-succinylbenzoic acid--CoA ligase (EC 6.2.1.26)
  genes: Phpat.010G014600.1
  ATP + CoA + Succinylbenzoate <=> ADP + Phosphate + Succinylbenzoyl-CoA
Naphthoate synthase (EC 4.1.3.36)
  genes: Phpat.019G037200.1
  H+ + Succinylbenzoyl-CoA => H2O + 1,4-Dihydroxy-2-naphthoyl-CoA
1,4-dihydroxy-2-naphthoyl-CoA hydrolase (EC 3.1.2.28), plant type
  genes: Phpat.005G031300.1, Phpat.023G025300.1, Phpat.024G048700.1
  H2O + 1,4-Dihydroxy-2-naphthoyl-CoA => CoA + H+ + 1-4-Dihydroxy-2-naphthoate
1,4-dihydroxy-2-naphthoate polyprenyltransferase (EC 2.5.1.74)
  genes: Phpat.015G084000.1
  H+ + 1-4-Dihydroxy-2-naphthoate + Phytyl diphosphate => CO2 + PPi + 3-phytyl-1,4-naphtoquinol
2-heptaprenyl-1,4-naphthoquinone methyltransferase MenG of phylloquinone biosynthesis (EC 2.1.1.-)
  genes: Phpat.005G056500.1
  S-Adenosyl-L-methionine + 3-phytyl-1,4-naphtoquinol <=> S-Adenosyl-homocysteine + H+ + Phytonadiol
Geranylgeranyl pyrophosphate synthetase (EC 2.5.1.29)
  genes: Phpat.018G049700.1, Phpat.021G052200.1
  Isopentenyldiphosphate + Farnesyldiphosphate => PPi + Geranylgeranyl diphosphate
Geranylgeranyl diphosphate reductase (EC 1.3.1.83)
  genes: Phpat.019G047400.1, Phpat.022G064200.1, Phpat.018G017700.1
  NADPH + H+ + Tetrahydrogeranylgeranyl diphosphate => NADP + Phytyl diphosphate
  NADPH + H+ + Dihydrogeranylgeranyl diphosphate => NADP + Tetrahydrogeranylgeranyl diphosphate
  NADPH + H+ + Geranylgeranyl diphosphate => NADP + Dihydrogeranylgeranyl diphosphate
  NADPH + H+ + GG-chl a <=> NADP + dihydroGG-chl a
  NADPH + 2 H+ + tetrahydroGG-chl a <=> NADP + Chlorophyll a
  NADPH + H+ + dihydroGG-chl a <=> NADP + tetrahydroGG-chl a

Class: Cofactors

MetaCyc pathways covered: phylloquinol biosynthesis; phytyl diphosphate biosynthesis